Amino acids and related molecules in Paraburkholderia acidipaludis NBRC 101816
Subsystem of EMBL GEMs Paraburkholderia acidipaludis NBRC 101816, a genome-scale metabolic model of Paraburkholderia acidipaludis NBRC 101816. It holds 7 reactions and 3 genes.
The model file names no subsystems; reactions are grouped by the subsystem or pathway that their identifiers have in BiGG, VMH, KEGG or MetaCyc, so a group may be only a fragment of its pathway.

1. Dihydroxy acid dehydratase  2 3 dihydroxy 3 methylpentanoate (DHAD3)
   (R)-2,3-Dihydroxy-3-methylpentanoate => H2O + R 2 Oxo 3 methylpentanoate  (cytosol)
   Genes: WP_027797149.1

2. Isoleucine dehydrogenase (ILEDHr), EC 1.4.1.20, 1.4.1.9
   H2O + L-Isoleucine + NAD+ <=> H+ + NADH + Ammonium + R 2 Oxo 3 methylpentanoate  (cytosol)

3. Histidinol phosphate transaminase (HSTPTr), EC 2.6.1.9
   L-Glutamate + 3-(Imidazol-4-yl)-2-oxopropyl phosphate => 2-Oxoglutarate + H+ + L-Histidinol phosphate  (cytosol)
   Genes: WP_027795343.1

4. Methylmalonate semialdehyde dehydrogenase  acylating (MMSDHir)
   CoA + NAD+ + S Methylmalonate semialdehyde => CO2 + NADH + Propanoyl-CoA  (cytosol)

5. 5 deoxyribos 5 ylhomocysteinase (RHCYS), EC 4.4.1.21
   H2O + S-Ribosyl-L-homocysteine => L-Homocysteine + D-Ribose  (cytosol)

6. L methionine R oxide reductase  trdrd (METSR_R1)
   Reduced thioredoxin + L methionine R oxide => H2O + L-Methionine + Oxidized thioredoxin  (cytosol)
   Genes: WP_027796394.1

7. L methionine R oxide  H2O2 (METSR_R2)
   Hydrogen peroxide + L-Methionine => H2O + L methionine R oxide  (cytosol)
   Genes: WP_027796394.1

Genes: WP_027797149.1, WP_027795343.1, WP_027796394.1